MapMan bin: Carbohydrate metabolism > mannose metabolism
Species: Zea mays
Database: MapMan bin assignment (MapMan store resource 537)
Identifier: 3.6
Parent bin: Carbohydrate metabolism
Child terms with annotated genes: Carbohydrate metabolism > mannose metabolism > phosphomannose isomerase (PMI) (5); Carbohydrate metabolism > mannose metabolism > phosphomannomutase (2); Carbohydrate metabolism > mannose metabolism > aldose 6-phosphate reductase (1); Carbohydrate metabolism > mannose metabolism > phosphosugar phosphatase (3)

Carbohydrate metabolism > mannose metabolism > phosphomannose isomerase (PMI) (5):
LOC100272536 LOC100272600 LOC100281365 Zm00001d008525 Zm00001d015013

Carbohydrate metabolism > mannose metabolism > phosphomannomutase (2):
LOC103632291, LOC100383547

Carbohydrate metabolism > mannose metabolism > aldose 6-phosphate reductase (1):
LOC100282728

Carbohydrate metabolism > mannose metabolism > phosphosugar phosphatase (3):
LOC100282116 LOC100501636 LOC100191686
